EMBL GEMs Ahrensia kielensis DSM 5890: Methylglyoxal Metabolism
Organism: Ahrensia kielensis DSM 5890
5 reactions and 9 genes.
The model file names no subsystems; reactions are grouped by the subsystem or pathway that their identifiers have in BiGG, VMH, KEGG or MetaCyc, so a group may be only a fragment of its pathway.

reaction | equation | compartment | EC | gene rule | PMID
LCARR: Lacaldehyde reductase (R-propane-1,2-diol forming) | H+ + D-Lactaldehyde + NADH ⇌ (R)-Propane-1,2-diol + NAD+ | cytosol | 1.1.1.77 | - | -
MGSA: Methylglyoxal synthase | Dihydroxyacetone phosphate → Methylglyoxal + Phosphate | cytosol | 4.2.3.3 | WP_018689697.1 or WP_083923131.1 (can also be spontaneous) | -
ALR2: Aldose reductase (methylglyoxal) | H+ + Methylglyoxal + NADPH → Acetol + NADP+ | cytosol | 1.1.1.- | WP_018690161.1 or WP_018690394.1 | -
LGTHL: Lactoylglutathione lyase | Reduced glutathione + Methylglyoxal → (R)-S-Lactoylglutathione | cytosol | 4.4.1.5 | WP_018687545.1 or WP_018687767.1 | -
GLYOX: Hydroxyacylglutathione hydrolase | H2O + (R)-S-Lactoylglutathione → Reduced glutathione + H+ + D-Lactate | cytosol | 3.1.2.6 | WP_018688247.1 or WP_018689526.1 or WP_018690047.1 | -